Glutathione metabolism - Leuconostoc garlicum
KEGG pathway lgc00480
Organism: Leuconostoc garlicum (Prokaryotes > Bacteria > Bacilli > Leuconostoc)
Genes are placed on KEGG's reference pathway by orthology. The organism may not use every step.
Class: Metabolism > Metabolism of other amino acids

Reactions:
- 5-Oxoproline => L-Glutamate. ATP + 5-Oxoproline + 2 H2O <=> ADP + Orthophosphate + L-Glutamate (R00251, EC 3.5.2.9). Catalysed by 5-oxoprolinase (ATP-hydrolysing) subunit A: A9176_06730.
- NADPH + Glutathione disulfide => NADP+ + Glutathione. 2 Glutathione + NADP+ <=> Glutathione disulfide + NADPH + H+ (R00115, EC 1.8.1.7). Catalysed by glutathione reductase (NADPH): A9176_02070, A9176_04110, A9176_06505.
- Glutathione => Glutathione disulfide. Hydrogen peroxide + 2 Glutathione <=> Glutathione disulfide + 2 H2O (R00274, EC 1.11.1.9). Catalysed by glutathione peroxidase: A9176_06335.
- Cys-Gly => Glycine + L-Cysteine. Cys-Gly + H2O <=> L-Cysteine + Glycine (R00899, EC 3.4.11.2). Catalysed by aminopeptidase N: A9176_06170.
- R-S-Cysteinylglycine => S-Substituted L-cysteine + Glycine. R-S-Cysteinylglycine + H2O <=> S-Substituted L-cysteine + Glycine (R04951, EC 3.4.11.2). Catalysed by aminopeptidase N: A9176_06170.
- NADP+ => NADPH. 6-Phospho-D-gluconate + NADP+ <=> D-Ribulose 5-phosphate + CO2 + NADPH + H+ (R01528, EC 1.1.1.44). Catalysed by 6-phosphogluconate dehydrogenase: A9176_04685.
- NADP+ => NADPH. beta-D-Glucose 6-phosphate + NADP+ <=> D-Glucono-1,5-lactone 6-phosphate + NADPH + H+ (R02736, EC 1.1.1.363, 1.1.1.49). Catalysed by glucose-6-phosphate 1-dehydrogenase: A9176_02325.
